MapMan bin: Carbohydrate metabolism > oxidative pentose phosphate pathway > oxidative phase > glucose-6-phosphate dehydrogenase
Species: Elaeis guineensis
Database: MapMan bin assignment (PLAZA 5.0)
Identifier: 3.9.1.1
Parent bin: Carbohydrate metabolism > oxidative pentose phosphate pathway > oxidative phase

Genes assigned to this bin (7):
- p5.00_sc00006_p0013
- p5.00_sc00007_p0207
- p5.00_sc00011_p0063
- p5.00_sc00034_p0189
- p5.00_sc00052_p0025
- p5.00_sc00057_p0003
- p5.00_sc00261_p0007
